Urate degradation in Halomonas caseinilytica

Class: Purine metabolism. Proteins placed by automatic annotation (unreviewed entries).

Sub-pathway: (S)-allantoin from urate
Step 3 of 3: 2-oxo-4-hydroxy-4-carboxy-5-ureidoimidazoline decarboxylase (EC 4.1.1.97). Genes: SAMN05192556_10516 (A0A1M6UW26)
  5-hydroxy-2-oxo-4-ureido-2,5-dihydro-1H-imidazole-5-carboxylate + H(+) = (S)-allantoin + CO2 [RHEA:26301]
